Organism: Erigeron canadensis
Source: MapMan bin assignment (PLAZA 5.0)

Genes assigned to this bin (1):
- ECA232G1470

MapMan bin: Cell cycle organisation > mitosis and meiosis > meiotic recombination > meiotic crossover > class I interference-sensitive crossover pathway > SHOC1-PTD heterodimer > endonuclease component SHOC1/ZIP2
Identifier: 13.3.5.5.1.4.2
Parent bin: Cell cycle organisation > mitosis and meiosis > meiotic recombination > meiotic crossover > class I interference-sensitive crossover pathway > SHOC1-PTD heterodimer
